EMBL GEMs Oceaniovalibus guishaninsula JLT2003: Central Metabolism
Organism: Oceaniovalibus guishaninsula JLT2003
4 reactions and 6 genes.
The model file names no subsystems; reactions are grouped by the subsystem or pathway that their identifiers have in BiGG, VMH, KEGG or MetaCyc, so a group may be only a fragment of its pathway.

- FAD + Glycerol 3-phosphate => Dihydroxyacetone phosphate + FADH2 in the cytosol. Glycerol-3-phosphate dehydrogenase (FAD) (EC 1.1.99.5), encoded by WP_007425749.1.
- Myo-Inositol + NAD+ => H+ + NADH + 2-Inosose in the cytosol. Inositol 2-dehydrogenase (EC 1.1.1.18), encoded by WP_007425175.1 or WP_007426490.1.
- Acetoacetate + Succinyl-CoA => Acetoacetyl-CoA + Succinate in the cytosol. 3-oxoacid CoA-transferase (Succinyl-CoA: acetoacetate) (EC 2.8.3.5), encoded by WP_007426413.1 or (WP_007426412.1 and WP_007426413.1).
- ATP + Phosphate + Pyruvate => AMP + H+ + Phosphoenolpyruvate + Diphosphate in the cytosol. Pyruvate,phosphate dikinase. (EC 2.7.9.1), encoded by WP_007426287.1.